DUMP biosynthesis in Nitratireductor basaltis

Class: Pyrimidine metabolism. Proteins placed by automatic annotation (unreviewed entries).

Sub-pathway: dUMP from dCTP (dUTP route)
Step 2 of 2: dUTP diphosphatase (EC 3.6.1.23). Genes: dut (EL18_02418, A0A084UEI4)
  dUTP + H2O = dUMP + diphosphate + H(+) [RHEA:10248]
